Histidine metabolism in Thermoproteus uzoniensis 768-20
Subsystem of KBase model GCF_000193375.1, a genome-scale metabolic model of Thermoproteus uzoniensis 768-20. It holds 10 reactions and 10 genes.
The model file names no subsystems; reactions are grouped by the subsystem or pathway that their identifiers have in BiGG, VMH, KEGG or MetaCyc, so a group may be only a fragment of its pathway.

- 2-Oxoglutarate + L-histidinol-phosphate <=> L-Glutamate + imidazole acetol-phosphate in the cytosol. 5-Amino-2-oxopentanoate:2-oxoglutarate aminotransferase (EC 2.6.1.9), encoded by TUZN_RS02795.
- ATP + PRPP => PPi + H+ + Phosphoribosyl-ATP in the cytosol. 1-(5-phospho-D-ribosyl)-ATP:diphosphate phospho-alpha-D-ribosyl-transferase (EC 2.4.2.17), encoded by hisG.
- H2O + Phosphoribosyl-ATP => PPi + 2 H+ + Phosphoribosyl-AMP in the cytosol. Phosphoribosyl-ATP pyrophosphohydrolase (EC 3.6.1.31), encoded by hisI and hisE.
- H2O + Phosphoribosyl-AMP <=> phosphoribosylformiminoaicar-phosphate in the cytosol. 1-(5-phospho-D-ribosyl)-AMP 1,6-hydrolase (EC 3.5.4.19), encoded by hisI and hisE.
- H+ + phosphoribosylformiminoaicar-phosphate <=> phosphoribulosylformimino-AICAR-phosphate in the cytosol. N-(5'-Phospho-D-ribosylformimino)-5-amino-1- (5''-phospho-D-ribosyl)-4-imidazolecarboxamide ketol-isomerase (EC 5.3.1.16), encoded by TUZN_RS01930.
- L-Glutamine + phosphoribulosylformimino-AICAR-phosphate => L-Glutamate + 2 H+ + D-erythro-imidazol-glycerol-phosphate + AICAR in the cytosol. Imidazole-glycerol-3-phosphate synthase (EC 2.4.2.-, 4.1.3.-, 4.3.2.10), encoded by hisF and hisH.
- D-erythro-imidazol-glycerol-phosphate => H2O + imidazole acetol-phosphate in the cytosol. D-erythro-1-(Imidazol-4-yl)glycerol 3-phosphate hydro-lyase (EC 4.2.1.19), encoded by hisB.
- H2O + L-histidinol-phosphate => Phosphate + L-Histidinol in the cytosol. L-Histidinol-phosphate phosphohydrolase (EC 3.1.3.15), encoded by TUZN_RS08735.
- NAD + L-Histidinol <=> NADH + H+ + L-Histidinal in the cytosol. L-Histidinol:NAD+ oxidoreductase (EC 1.1.1.23), encoded by hisD.
- H2O + NAD + L-Histidinal => NADH + 2 H+ + L-Histidine in the cytosol. L-Histidinal:NAD+ oxidoreductase (EC 1.1.1.23), encoded by hisD.